RNA biosynthesis > transcriptional regulation > bZIP  transcription factor superfamily
Lonicera japonica, MapMan bin assignment (PLAZA 5.0)

Identifier: 15.5.4
Parent bin: RNA biosynthesis > transcriptional regulation
Child terms with annotated genes: RNA biosynthesis > transcriptional regulation > bZIP  transcription factor superfamily > transcription factor (bZIP) (47); RNA biosynthesis > transcriptional regulation > bZIP  transcription factor superfamily > transcription factor (DOG) (3); RNA biosynthesis > transcriptional regulation > bZIP  transcription factor superfamily > transcription factor (HY5) (3); RNA biosynthesis > transcriptional regulation > bZIP  transcription factor superfamily > TGA transcription factor activity (12)

RNA biosynthesis > transcriptional regulation > bZIP  transcription factor superfamily > transcription factor (bZIP) (47):
- Lj7A371G48
- Lj9A662G26
- Lj9P315T11
- Lj4C59T7
- Lj1C17T9
- Lj5E179T1
- Lj9A383G58
- Lj4C197T2
- Lj4C34T9
- Lju682C3T1
- Lj1A1084T71
- Lju361C12T1
- Lj6P772T14
- Lj2P458T47
- Lj5A255T86
- Lj8A55T84
- Lj2A229T41
- Lj2A35T44
- Lj7C504T14
- Lj4C74T8
- Lj8A322G33
- Lj2A1101G54
- Lj2C935T9
- Lj5P334T33
- Lj3A1000G63
- Lj5P194T61
- Lj4P165T20
- Lj9A313T48
- Lj7A374G24
- Lj4P127T31
- Lj9P376T16
- Lj8A212T67
- Lj4P772T18
- Lj7A753T39
- Lj9P393T36
- Lj3P1024T66
- Lj5P210T22
- Lj2P414T22
- Lj8A152T85
- Lj9C301T8
- Lj7P112T12
- Lj1C966G14
- Lj6P689T39
- Lj8A105T40
- Lj3P998T16
- Lj3C0G3
- Lj2A408G49

RNA biosynthesis > transcriptional regulation > bZIP  transcription factor superfamily > transcription factor (DOG) (3):
- Lj1P1191T47
- Lj4C80T3
- Lj1A828G18

RNA biosynthesis > transcriptional regulation > bZIP  transcription factor superfamily > transcription factor (HY5) (3):
- Lj8A672T11
- Lj8A679T19
- Lj8A668G28

RNA biosynthesis > transcriptional regulation > bZIP  transcription factor superfamily > TGA transcription factor activity (12):
Lj1A1091G20, Lj1A237G39, Lj1A278G58, Lj2A399T35, Lj2A962T14, Lj2C560G2, Lj4A109T44, Lj4A710T57, Lj4A879T67, Lj6C762G5, Lj6C763T12, Lju124A32G74
